MapMan bin: Protein modification > lipidation > glycophosphatidylinositol (GPI) anchor addition > GPI pre-assembly
Species: Lupinus albus
Database: MapMan bin assignment (PLAZA 5.0)
Identifier: 18.3.4.1
Parent bin: Protein modification > lipidation > glycophosphatidylinositol (GPI) anchor addition
Child terms with annotated genes: Protein modification > lipidation > glycophosphatidylinositol (GPI) anchor addition > GPI pre-assembly > GPI N-acetylglucosamine transferase complex (8); Protein modification > lipidation > glycophosphatidylinositol (GPI) anchor addition > GPI pre-assembly > N-acetylglucosaminyl-phosphatidylinositol de-N-acetylase (PIG-L) (1); Protein modification > lipidation > glycophosphatidylinositol (GPI) anchor addition > GPI pre-assembly > mannosyltransferase-I complex (2); Protein modification > lipidation > glycophosphatidylinositol (GPI) anchor addition > GPI pre-assembly > mannosyltransferase-II (PIG-V) (1); Protein modification > lipidation > glycophosphatidylinositol (GPI) anchor addition > GPI pre-assembly > mannosyltransferase-III (PIG-B) (1); Protein modification > lipidation > glycophosphatidylinositol (GPI) anchor addition > GPI pre-assembly > phosphoethanolamine transferase-I (PIG-N) (1); Protein modification > lipidation > glycophosphatidylinositol (GPI) anchor addition > GPI pre-assembly > phosphoethanolamine transferase-II (PIG-F) (1); Protein modification > lipidation > glycophosphatidylinositol (GPI) anchor addition > GPI pre-assembly > phosphodiesterase (PIG-O) (1)

Protein modification > lipidation > glycophosphatidylinositol (GPI) anchor addition > GPI pre-assembly > GPI N-acetylglucosamine transferase complex (8):
- Lalb_Chr14g0374551
- Lalb_Chr14g0374351
- Lalb_Chr07g0195541
- Lalb_Chr16g0380051
- Lalb_Chr05g0214811
- Lalb_Chr20g0110281
- Lalb_Chr17g0344101
- Lalb_Chr16g0383601

Protein modification > lipidation > glycophosphatidylinositol (GPI) anchor addition > GPI pre-assembly > N-acetylglucosaminyl-phosphatidylinositol de-N-acetylase (PIG-L) (1):
Lalb_Chr12g0208781

Protein modification > lipidation > glycophosphatidylinositol (GPI) anchor addition > GPI pre-assembly > mannosyltransferase-I complex (2):
Lalb_Chr25g0286701 Lalb_Chr01g0007411

Protein modification > lipidation > glycophosphatidylinositol (GPI) anchor addition > GPI pre-assembly > mannosyltransferase-II (PIG-V) (1):
- Lalb_Chr05g0219691

Protein modification > lipidation > glycophosphatidylinositol (GPI) anchor addition > GPI pre-assembly > mannosyltransferase-III (PIG-B) (1):
Lalb_Chr12g0199061

Protein modification > lipidation > glycophosphatidylinositol (GPI) anchor addition > GPI pre-assembly > phosphoethanolamine transferase-I (PIG-N) (1):
- Lalb_Chr21g0316351

Protein modification > lipidation > glycophosphatidylinositol (GPI) anchor addition > GPI pre-assembly > phosphoethanolamine transferase-II (PIG-F) (1):
Lalb_Chr13g0301111

Protein modification > lipidation > glycophosphatidylinositol (GPI) anchor addition > GPI pre-assembly > phosphodiesterase (PIG-O) (1):
Lalb_Chr12g0200461
